Clusters of the STRING functional association network
Organism: Gallus gallus

Mixed, incl. Uncharacterised protein family UPF0560, and Mitogen-activated protein (MAP) kinase phosphatase: CAMKK1, FAM171A1, DUSP7, ADGRA3, ENSGALP00000068385, UNKL
Mostly uncharacterized, incl. Glycolipid catabolic process, and TBD domain: AZI2, MTFR2, CD72AGL, RNF138, GM2A, CMC1, C1H12ORF73, FAM184A, RNF14, HLX, SFXN2, MEP1B, GDPGP1, LOC107049673, LOC101748951, ENSGALP00000069081, CCDC30, ENSGALP00000073167
Mixed, incl. Glycolipid catabolic process, and Centrosomin N-terminal motif 1: MTFR2, RNF138, GM2A, C1H12ORF73, RNF14, HLX, SFXN2, MEP1B, LOC107049673, LOC101748951, ENSGALP00000073167
Mixed, incl. ML domain, and Glycosyl hydrolase family 30 TIM-barrel domain: RNF138, GM2A, RNF14, MEP1B, LOC107049673
Mixed, incl. TBD domain, and Cytochrome c oxidase biogenesis protein Cmc1 like: AZI2, CMC1, FAM184A, GDPGP1, ENSGALP00000069081
Mostly uncharacterized, incl. Visual pigments (opsins) retinal binding site, and Defense response to virus: CCDC43, RASL10B, SCPEP1, XPR1, ACBD6, TMEM184C, KIF6, HP1BP3, OPNVA, KIF26B, CYP2J19, TMEM245, FAM162A, OPN5L1, LOC693258, OPN5L2, SFT2D1, FAM204A, ANKFN1, UTS2R, C18H17ORF67, SYNGR2, FSBP, OC90, CPA6, HHLA1, PDX1, SMTNL2, ADMP, ANKRD17, CYP2J21, MEA1, ENSGALP00000065839, CCNJL, SH2D5, HSF2, ENSGALP00000068121, ENSGALP00000068511, AHDC1, ENSGALP00000069902, RPS6KA2, KIAA1522, CBARP, ENSGALP00000073082, PRSS35
Mostly uncharacterized, incl. Visual pigments (opsins) retinal binding site, and Steroid hydroxylase activity: CCDC43, RASL10B, SCPEP1, XPR1, ACBD6, TMEM184C, KIF6, HP1BP3, OPNVA, KIF26B, CYP2J19, TMEM245, FAM162A, OPN5L1, LOC693258, OPN5L2, SFT2D1, FAM204A, ANKFN1, UTS2R, C18H17ORF67, SYNGR2, FSBP, OC90, CPA6, HHLA1, PDX1, SMTNL2, ADMP, ANKRD17, CYP2J21, MEA1, CCNJL, SH2D5, HSF2, AHDC1, RPS6KA2, KIAA1522, CBARP, PRSS35
Mostly uncharacterized, incl. Visual pigments (opsins) retinal binding site, and Steroid hydroxylase activity: RASL10B, SCPEP1, XPR1, ACBD6, TMEM184C, KIF6, HP1BP3, OPNVA, KIF26B, CYP2J19, FAM162A, OPN5L1, LOC693258, OPN5L2, SFT2D1, FAM204A, ANKFN1, UTS2R, C18H17ORF67, SYNGR2, FSBP, OC90, CPA6, HHLA1, PDX1, SMTNL2, ADMP, ANKRD17, CYP2J21, MEA1, SH2D5, HSF2, AHDC1, RPS6KA2, PRSS35
Mostly uncharacterized, incl. Otolith mineralization, and Serine carboxypeptidase: RASL10B, SCPEP1, XPR1, ACBD6, TMEM184C, KIF6, HP1BP3, KIF26B, FAM162A, SFT2D1, FAM204A, UTS2R, OC90, HHLA1, SMTNL2, ANKRD17, CYP2J21, MEA1, SH2D5, HSF2, AHDC1, RPS6KA2, PRSS35
Mostly uncharacterized, incl. Otolith mineralization, and Serine carboxypeptidase: RASL10B, SCPEP1, KIF26B, SFT2D1, UTS2R, OC90, HHLA1, SMTNL2, ANKRD17, CYP2J21, AHDC1, RPS6KA2, PRSS35
Mixed, incl. Urotensin II receptor, and Blood vessel maturation: RASL10B, UTS2R, SMTNL2, ANKRD17, PRSS35
Mixed, incl. Inositol hexakisphosphate binding, and Organic solute transporter subunit alpha/Transmembrane protein 184: XPR1, ACBD6, TMEM184C, KIF6, FAM204A, HSF2
Mixed, incl. Visual pigments (opsins) retinal binding site, and Regulation of establishment of bipolar cell polarity: OPNVA, CYP2J19, OPN5L1, LOC693258, OPN5L2, ANKFN1, C18H17ORF67, SYNGR2, CPA6, PDX1, ADMP
Mixed, incl. Detection of UV, and Exocrine pancreas development: OPNVA, CYP2J19, OPN5L1, OPN5L2, PDX1, ADMP
Mixed, incl. Regulation of establishment of bipolar cell polarity, and Noggin: LOC693258, ANKFN1, C18H17ORF67, SYNGR2, CPA6
Mixed, incl. NHS-like, and Negative regulation of regulated secretory pathway: CCDC43, TMEM245, CCNJL, KIAA1522, CBARP
Mostly uncharacterized, incl. Cadherin cytoplasmic C-terminal, and FAM92 protein: TMEM8B, C17H9orf16, XKRX, SLC37A4, IQCH, C15orf61, DDR1, HMGB3, HEATR5B, IQCB1, SLC15A2, SLC25A15, FARP1, ZDHHC21, MKRN2OS, DUSP14, TM6SF2, RNF157, NFIB, NEK1, ANKRD13D, CAMKV, TSHZ2, ZFAND1, C15orf62, VSIG10, LOC107049269, SLC49A4, FAM92A, NKAIN2, LRRC73, TMEM98, ARAP2, ONECUT2, IQCJ, FAM92A-2, PCDHB15, TNS1, TEPSIN, HMGN1, RNF26, LOC107050382, ENSGALP00000065088, SPIC, ENSGALP00000067090, HEATR5A, ENSGALP00000067263, NEK11, ENSGALP00000069597, LOC112531442, ENSGALP00000070481, CRACD, ANKRD13B, C3orf33, FITM2, MGRN1, FBXO16, K123, MARK1
Mostly uncharacterized, incl. FAM92 protein, and Aralkyl acyl-CoA:amino acid N-acyltransferase: XKRX, SLC37A4, IQCH, C15orf61, HMGB3, HEATR5B, IQCB1, SLC15A2, SLC25A15, FARP1, ZDHHC21, DUSP14, TM6SF2, RNF157, NFIB, ZFAND1, C15orf62, LOC107049269, SLC49A4, FAM92A, NKAIN2, TMEM98, ARAP2, ONECUT2, IQCJ, FAM92A-2, TNS1, HMGN1, RNF26, LOC107050382, ENSGALP00000065088, ENSGALP00000067090, HEATR5A, LOC112531442, CRACD, C3orf33, FITM2, MGRN1, FBXO16, K123
Mostly uncharacterized, incl. FAM92 protein, and Negative regulation of cAMP-mediated signaling: XKRX, SLC37A4, HMGB3, HEATR5B, IQCB1, SLC15A2, SLC25A15, FARP1, ZDHHC21, TM6SF2, RNF157, NFIB, ZFAND1, SLC49A4, FAM92A, NKAIN2, TMEM98, ARAP2, ONECUT2, IQCJ, FAM92A-2, TNS1, HMGN1, RNF26, ENSGALP00000067090, HEATR5A, CRACD, FITM2, MGRN1, K123
Mixed, incl. FAM92 protein, and Negative regulation of cAMP-mediated signaling: XKRX, HMGB3, HEATR5B, SLC25A15, FARP1, ZDHHC21, TM6SF2, RNF157, NFIB, ZFAND1, FAM92A, NKAIN2, TMEM98, ONECUT2, FAM92A-2, HMGN1, ENSGALP00000067090, CRACD, MGRN1, K123
Mixed, incl. FAM92 protein, and Negative regulation of cAMP-mediated signaling: XKRX, SLC25A15, FARP1, TM6SF2, RNF157, ZFAND1, FAM92A, TMEM98, ONECUT2, FAM92A-2, ENSGALP00000067090, CRACD, MGRN1
Mixed, incl. Mitochondrial L-ornithine transmembrane transport, and Domain of unknown function (DUF4592): XKRX, SLC25A15, TM6SF2, RNF157, TMEM98, ONECUT2, CRACD
FAM92 protein, and FERM adjacent (FA): FARP1, ZFAND1, FAM92A, FAM92A-2, MGRN1
Mixed, incl. Anterior commissure morphogenesis, and His-Me finger superfamily: HEATR5B, ZDHHC21, NFIB, NKAIN2, K123
Mixed, incl. Triglyceride binding, and Peptidoglycan transport: IQCB1, SLC15A2, SLC49A4, ARAP2, IQCJ, TNS1, HEATR5A, FITM2
Mixed, incl. Aralkyl acyl-CoA:amino acid N-acyltransferase, and Cdc42 effector: IQCH, C15orf61, DUSP14, C15orf62, LOC107049269, LOC107050382, C3orf33, FBXO16
Mixed, incl. GPCR-chaperone, and Cadherin cytoplasmic C-terminal: TMEM8B, C17H9orf16, DDR1, MKRN2OS, NEK1, ANKRD13D, CAMKV, TSHZ2, VSIG10, LRRC73, PCDHB15, TEPSIN, SPIC, ENSGALP00000067263, NEK11, ENSGALP00000069597, ENSGALP00000070481, ANKRD13B, MARK1
Mixed, incl. GPCR-chaperone, and Teashirt family: TMEM8B, C17H9orf16, ANKRD13D, CAMKV, TSHZ2, VSIG10, LRRC73, TEPSIN, SPIC, ANKRD13B
Mixed, incl. GPCR-chaperone, and ETS family: C17H9orf16, ANKRD13D, VSIG10, LRRC73, SPIC
Mixed, incl. Collagen receptor activity, and Kinase associated domain 1: DDR1, NEK1, ENSGALP00000067263, NEK11, MARK1
Mostly uncharacterized, incl. HnRNP-L/PTB, and Lysyl oxidase: LOXL2, TMEM184B, PWWP2B, WWC3, SMIM3, HMGA1, LOC418108, ZNF469, TMEM251, KCTD14, PTBP3
Mixed, incl. HnRNP-L/PTB, and AT hook, DNA-binding motif: WWC3, HMGA1, LOC418108, ZNF469, PTBP3
Cellular ketone body metabolic process, and Enoyl-CoA hydratase, C-terminal: ACAT2, OXCT1, HMGCLL1, HMGCL, AUH
Mostly uncharacterized, incl. Alpha-protein kinase 1 signaling pathway, and Ubiquitin-protein transferase regulator activity: ARL10, LOC422147, RFLNB, LXN, MEOX2, ALPK1, TIFA, MTERF2, FBXO5, GPR78, AGMO, TCIM, CPZ, THEMIS, TNRC18, FBXO34, ENSGALP00000050982, TMEM125, FBXW9, CSPP1, LOC416530, ENSGALP00000070304, C30H19orf53, MYADML2
Mostly uncharacterized, incl. Alpha-protein kinase 1 signaling pathway, and Latexin: ARL10, LOC422147, LXN, MEOX2, ALPK1, TIFA, MTERF2, GPR78, AGMO, TCIM, CPZ, THEMIS, TNRC18, FBXO34, TMEM125, C30H19orf53, MYADML2
Mixed, incl. Mitochondrial termination factor repeats, and Bromo adjacent homology (BAH) domain: LOC422147, MTERF2, TNRC18, FBXO34, C30H19orf53, MYADML2
Mixed, incl. Latexin, and Somite specification: LXN, MEOX2, GPR78, AGMO, TCIM, CPZ, TMEM125
Mixed, incl. BAR domain of APPL family, and Domain found in a variety of signalling proteins, always encircled by uDENN and dDENN: LDLRAP1, TMEM57, RAB35, ARHGAP8, ASAP2, NUMBL, E1C2L9_CHICK, DMBX1, DENND6B, SIK3, MADD, PHETA1, HAVCR1, ACAP3, DENND1A, BANP, SBNO1, SEMA6C, LOC431250, DENND1B, ENSGALP00000065502, DDEFL1, ENSGALP00000066560, ENSGALP00000068288, ACAP1, LOC112530905, ENSGALP00000071557, ENSGALP00000072464, BAG4, ENSGALP00000073042, ACAP2, ENSGALP00000073670
Mixed, incl. BAR domain of APPL family, and Domain found in a variety of signalling proteins, always encircled by uDENN and dDENN: RAB35, ARHGAP8, E1C2L9_CHICK, DENND6B, MADD, PHETA1, ACAP3, DENND1A, BANP, SEMA6C, LOC431250, DENND1B, ENSGALP00000065502, ENSGALP00000066560, ENSGALP00000068288, ACAP1, LOC112530905, ENSGALP00000071557, BAG4, ENSGALP00000073042, ACAP2
Mixed, incl. BAR domain of APPL family, and Regulation of Rab protein signal transduction: RAB35, ARHGAP8, DENND6B, MADD, ACAP3, DENND1A, SEMA6C, DENND1B, ENSGALP00000066560, ACAP1
